A KEGG organism pathway
Organism: Domibacillus sp. DTU_2020_1001157_1_SI_ALB_TIR_016 (Prokaryotes > Bacteria > Bacilli > Domibacillus)
Genes are placed on KEGG's reference pathway by orthology. The organism may not use every step.

Reaction sequence 1
1. Propanoyl-CoA => (S)-Methylmalonyl-CoA. ATP + Propanoyl-CoA + HCO3- <=> ADP + Orthophosphate + (S)-Methylmalonyl-CoA (R01859, EC 6.4.1.3). Catalysed by propionyl-CoA carboxylase beta subunit: RRU94_14805.
2. (S)-Methylmalonyl-CoA <=> (R)-Methylmalonyl-CoA. (R)-Methylmalonyl-CoA <=> (S)-Methylmalonyl-CoA (R02765, EC 5.1.99.1). Catalysed by methylmalonyl-CoA/ethylmalonyl-CoA epimerase: mce (RRU94_14800).
3. (R)-Methylmalonyl-CoA <=> Succinyl-CoA (R00833, EC 5.4.99.2). Catalysed by methylmalonyl-CoA mutase: RRU94_14775, scpA (RRU94_14780).

Further reactions
  Propanoyl-CoA <=> Propenoyl-CoA. Electron-transferring flavoprotein + Propanoyl-CoA <=> Reduced electron-transferring flavoprotein + Propenoyl-CoA (R04432, EC 1.3.8.1). Catalysed by butyryl-CoA dehydrogenase: RRU94_09765.
  3-Oxopropanoate => Acetyl-CoA. 3-Oxopropanoate + CoA + NAD+ <=> Acetyl-CoA + CO2 + NADH + H+ (R00705, EC 1.2.1.18, 1.2.1.27). Catalysed by malonate-semialdehyde dehydrogenase (acetylating) / methylmalonate-semialdehyde dehydrogenase: RRU94_01985, RRU94_03665, RRU94_12135.
  3-Oxopropanoate => Acetyl-CoA. 3-Oxopropanoate + CoA + NADP+ <=> Acetyl-CoA + CO2 + NADPH + H+ (R00706, EC 1.2.1.18). Catalysed by malonate-semialdehyde dehydrogenase (acetylating) / methylmalonate-semialdehyde dehydrogenase: RRU94_01985, RRU94_03665, RRU94_12135.
  Oxaloacetate + Propanoyl-CoA <=> 2-Methylcitrate. 2-Methylcitrate + CoA <=> Propanoyl-CoA + Oxaloacetate + H2O (R00931, EC 2.3.3.5). Catalysed by 2-methylcitrate synthase: citZ (RRU94_13345).
  (Z)-But-2-ene-1,2,3-tricarboxylate <=> (2S,3R)-3-Hydroxybutane-1,2,3-tricarboxylate. (2S,3R)-3-Hydroxybutane-1,2,3-tricarboxylate <=> (Z)-But-2-ene-1,2,3-tricarboxylate + H2O (R04425, EC 4.2.1.99). Catalysed by aconitate hydratase A / 2-methylisocitrate dehydratase: acnA (RRU94_06385), acnA (RRU94_17530).
  (2S,3R)-3-Hydroxybutane-1,2,3-tricarboxylate <=> Succinate. (2S,3R)-3-Hydroxybutane-1,2,3-tricarboxylate <=> Pyruvate + Succinate (R00409, EC 4.1.3.30). Catalysed by isocitrate/methylisocitrate lyase: aceA (RRU94_22850).
  Propanoyl-CoA <=> Propionyladenylate. Propionyladenylate + CoA <=> AMP + Propanoyl-CoA (R00926, EC 6.2.1.1). Catalysed by acetyl-CoA synthetase: RRU94_04700, acsA (RRU94_13190).
  Propionyladenylate <=> Propanoate. ATP + Propanoate <=> Diphosphate + Propionyladenylate (R01354, EC 6.2.1.1). Catalysed by acetyl-CoA synthetase: RRU94_04700, acsA.
  Propanoyl phosphate <=> Propanoyl-CoA. Propanoyl-CoA + Orthophosphate <=> Propanoyl phosphate + CoA (R00921, EC 2.3.1.8). Catalysed by putative phosphotransacetylase: RRU94_09200.
  Thiamin diphosphate + 2-Oxobutanoate => 2-(alpha-Hydroxypropyl)thiamine diphosphate. 2-Oxobutanoate + Thiamin diphosphate <=> 2-(alpha-Hydroxypropyl)thiamine diphosphate + CO2 (R10996, EC 1.2.4.4). Catalysed by 2-oxoisovalerate dehydrogenase E1 component subunit alpha: RRU94_14755; 2-oxoisovalerate dehydrogenase E1 component subunit beta: RRU94_14760.
  2-(alpha-Hydroxypropyl)thiamine diphosphate + Enzyme N6-(lipoyl)lysine <=> Enzyme N6-(S-propyldihydrolipoyl)lysine + Thiamin diphosphate (R10997, EC 1.2.4.4). Catalysed by 2-oxoisovalerate dehydrogenase E1 component subunit alpha: RRU94_14755; 2-oxoisovalerate dehydrogenase E1 component subunit beta: RRU94_14760.
  Enzyme N6-(S-propyldihydrolipoyl)lysine => Enzyme N6-(dihydrolipoyl)lysine + Propanoyl-CoA. Propanoyl-CoA + Enzyme N6-(dihydrolipoyl)lysine <=> CoA + Enzyme N6-(S-propyldihydrolipoyl)lysine (R10998, EC 2.3.1.168). Catalysed by 2-oxoisovalerate dehydrogenase E2 component (dihydrolipoyl transacylase): RRU94_14765.
  Enzyme N6-(dihydrolipoyl)lysine => Enzyme N6-(lipoyl)lysine. Enzyme N6-(dihydrolipoyl)lysine + NAD+ <=> Enzyme N6-(lipoyl)lysine + NADH + H+ (R07618, EC 1.8.1.4). Catalysed by dihydrolipoyl dehydrogenase: lpdA (RRU94_09390), lpdA (RRU94_14750), lpdA (RRU94_20295).
  Propanoate <=> Propanoyl-CoA. Acetyl-CoA + Propanoate <=> Acetate + Propanoyl-CoA (R00928, EC 2.8.3.1). Catalysed by propionate CoA-transferase: RRU94_18850.
  Propanoate <=> Propanoyl phosphate. ATP + Propanoate <=> ADP + Propanoyl phosphate (R01353, EC 2.7.2.1). Catalysed by acetate kinase: RRU94_16085.
  Acetyl-CoA => Malonyl-CoA. ATP + Acetyl-CoA + HCO3- <=> ADP + Orthophosphate + Malonyl-CoA (R00742, EC 6.4.1.2). Catalysed by acetyl-CoA carboxylase, biotin carboxylase subunit: accC (RRU94_14660), RRU94_16740, accC (RRU94_22305); acetyl-CoA carboxylase carboxyl transferase subunit alpha: accA (RRU94_13315); acetyl-CoA carboxylase carboxyl transferase subunit beta: accD (RRU94_13310); acetyl-CoA carboxylase biotin carboxyl carrier protein: accB (RRU94_14655), RRU94_16745, accB (RRU94_22310).
  (S)-Methylmalonate semialdehyde => Propanoyl-CoA. (S)-Methylmalonate semialdehyde + CoA + NAD+ <=> Propanoyl-CoA + CO2 + NADH + H+ (R00935, EC 1.2.1.27). Catalysed by malonate-semialdehyde dehydrogenase (acetylating) / methylmalonate-semialdehyde dehydrogenase: RRU94_01985, RRU94_03665, RRU94_12135.
  Succinate <=> Succinyl-CoA. ATP + Succinate + CoA <=> ADP + Orthophosphate + Succinyl-CoA (R00405, EC 6.2.1.5). Catalysed by succinyl-CoA synthetase alpha subunit: sucD (RRU94_19690); succinyl-CoA synthetase beta subunit: sucC (RRU94_19695).
  2-Hydroxybutanoic acid <=> 2-Oxobutanoate. 2-Hydroxybutanoic acid + NAD+ <=> 2-Oxobutanoate + NADH + H+ (R01000, EC 1.1.1.27). Catalysed by L-lactate dehydrogenase: RRU94_08730, RRU94_24660.
  Glycerone phosphate => Methylglyoxal. Glycerone phosphate <=> Methylglyoxal + Orthophosphate (R01016, EC 4.2.3.3). Catalysed by methylglyoxal synthase: RRU94_15220.
  (S)-Lactaldehyde <=> Methylglyoxal. (S)-Lactaldehyde + NADP+ <=> Methylglyoxal + NADPH + H+ (R02260, EC 1.1.1.283). Catalysed by methylglyoxal/glyoxal reductase: RRU94_24920.
  Propanal => Propane-1-ol. Propane-1-ol + NAD+ <=> Propanal + NADH + H+ (R02377, EC 1.1.1.202). Catalysed by 1,3-propanediol dehydrogenase: RRU94_18925.
  (S)-Lactate <=> Lactoyl-CoA. Lactoyl-CoA + Propanoate <=> (S)-Lactate + Propanoyl-CoA (R01449, EC 2.8.3.1). Catalysed by propionate CoA-transferase: RRU94_18850.

This pathway is Propanoate metabolism - Domibacillus sp. DTU_2020_1001157_1_SI_ALB_TIR_016.
KEGG pathway dom00640
Class: Metabolism > Carbohydrate metabolism
